Cell Envelope Biosynthesis in Deinococcus ficus DSM 19119
Subsystem of EMBL GEMs Deinococcus ficus DSM 19119, a genome-scale metabolic model of Deinococcus ficus DSM 19119. It holds 120 reactions and 43 genes.
The model file names no subsystems; reactions are grouped by the subsystem or pathway that their identifiers have in BiGG, VMH, KEGG or MetaCyc, so a group may be only a fragment of its pathway.

1. 3-oxoacyl-[acyl-carrier-protein] reductase (n-C4:0), EC 1.1.1.100
   Acetoacetyl-ACP + H+ + Nicotinamide adenine dinucleotide phosphate - reduced ⇌ (3R)-3-Hydroxyacyl-[acyl-carrier protein] + Nicotinamide adenine dinucleotide phosphate  (cytosol)
   Genes: WP_027462056.1 or WP_027462099.1 or WP_027464137.1 or WP_051308079.1

2. 3-hydroxyacyl-[acyl-carrier-protein] dehydratase (n-C4:0), EC 4.2.1.58
   (3R)-3-Hydroxyacyl-[acyl-carrier protein] → But-2-enoyl-[acyl-carrier protein] + H2O  (cytosol)
   Genes: WP_027461628.1

3. Enoyl-[acyl-carrier-protein] reductase (NADH) (n-C4:0), EC 2.3.1.-
   But-2-enoyl-[acyl-carrier protein] + H+ + Nicotinamide adenine dinucleotide - reduced → Butyryl-ACP (n-C4:0ACP) + Nicotinamide adenine dinucleotide  (cytosol)
   Genes: WP_043778980.1

4. 3-oxoacyl-[acyl-carrier-protein] synthase (n-C6:0), EC 2.3.1.86
   Butyryl-ACP (n-C4:0ACP) + H+ + Malonyl-[acyl-carrier protein] → 3-Oxohexanoyl-[acyl-carrier protein] + Acyl carrier protein + CO2  (cytosol)
   Genes: WP_027462057.1

5. 3-oxoacyl-[acyl-carrier-protein] reductase (n-C6:0), EC 2.3.1.86
   3-Oxohexanoyl-[acyl-carrier protein] + H+ + Nicotinamide adenine dinucleotide phosphate - reduced ⇌ (R)-3-Hydroxyhexanoyl-[acyl-carrier protein] + Nicotinamide adenine dinucleotide phosphate  (cytosol)
   Genes: WP_027462056.1 or WP_027462099.1 or WP_027464137.1 or WP_051308079.1

6. 3-hydroxyacyl-[acyl-carrier-protein] dehydratase (n-C6:0), EC 4.2.1.59
   (R)-3-Hydroxyhexanoyl-[acyl-carrier protein] → H2O + Trans-Hex-2-enoyl-[acyl-carrier protein]  (cytosol)
   Genes: WP_027461628.1

7. Enoyl-[acyl-carrier-protein] reductase (NADH) (n-C6:0), EC 2.3.1.-
   H+ + Nicotinamide adenine dinucleotide - reduced + Trans-Hex-2-enoyl-[acyl-carrier protein] → Hexanoyl-ACP (n-C6:0ACP) + Nicotinamide adenine dinucleotide  (cytosol)
   Genes: WP_043778980.1

8. 3-oxoacyl-[acyl-carrier-protein] synthase (n-C8:0), EC 2.3.1.86
   H+ + Hexanoyl-ACP (n-C6:0ACP) + Malonyl-[acyl-carrier protein] → 3-Oxooctanoyl-[acyl-carrier protein] + Acyl carrier protein + CO2  (cytosol)
   Genes: WP_027462057.1

9. 3-oxoacyl-[acyl-carrier-protein] reductase (n-C8:0), EC 2.3.1.86
   3-Oxooctanoyl-[acyl-carrier protein] + H+ + Nicotinamide adenine dinucleotide phosphate - reduced ⇌ (R)-3-Hydroxyoctanoyl-[acyl-carrier protein] + Nicotinamide adenine dinucleotide phosphate  (cytosol)
   Genes: WP_027462056.1 or WP_027462099.1 or WP_027464137.1 or WP_051308079.1

10. 3-hydroxyacyl-[acyl-carrier-protein] dehydratase (n-C8:0), EC 4.2.1.59
   (R)-3-Hydroxyoctanoyl-[acyl-carrier protein] → H2O + Trans-Oct-2-enoyl-[acyl-carrier protein]  (cytosol)
   Genes: WP_027461628.1

11. Enoyl-[acyl-carrier-protein] reductase (NADH) (n-C8:0), EC 2.3.1.-
   H+ + Nicotinamide adenine dinucleotide - reduced + Trans-Oct-2-enoyl-[acyl-carrier protein] → Nicotinamide adenine dinucleotide + Octanoyl-ACP (n-C8:0ACP)  (cytosol)
   Genes: WP_043778980.1

12. 3-oxoacyl-[acyl-carrier-protein] synthase (n-C10:0), EC 2.3.1.86
   H+ + Malonyl-[acyl-carrier protein] + Octanoyl-ACP (n-C8:0ACP) → 3-Oxodecanoyl-[acyl-carrier protein] + Acyl carrier protein + CO2  (cytosol)
   Genes: WP_027462057.1

13. 3-oxoacyl-[acyl-carrier-protein] reductase (n-C10:0), EC 2.3.1.86
   3-Oxodecanoyl-[acyl-carrier protein] + H+ + Nicotinamide adenine dinucleotide phosphate - reduced ⇌ (R)-3-Hydroxydecanoyl-[acyl-carrier protein] + Nicotinamide adenine dinucleotide phosphate  (cytosol)
   Genes: WP_027462056.1 or WP_027462099.1 or WP_027464137.1 or WP_051308079.1

14. 3-hydroxyacyl-[acyl-carrier-protein] dehydratase (n-C10:0), EC 4.2.1.59
   (R)-3-Hydroxydecanoyl-[acyl-carrier protein] → H2O + Trans-Dec-2-enoyl-[acyl-carrier protein]  (cytosol)
   Genes: WP_027461628.1

15. Enoyl-[acyl-carrier-protein] reductase (NADH) (n-C10:0), EC 2.3.1.-
   H+ + Nicotinamide adenine dinucleotide - reduced + Trans-Dec-2-enoyl-[acyl-carrier protein] → Decanoyl-ACP (n-C10:0ACP) + Nicotinamide adenine dinucleotide  (cytosol)
   Genes: WP_043778980.1

16. 3-oxoacyl-[acyl-carrier-protein] synthase (n-C12:0), EC 2.3.1.86
   Decanoyl-ACP (n-C10:0ACP) + H+ + Malonyl-[acyl-carrier protein] → 3-Oxododecanoyl-[acyl-carrier protein] + Acyl carrier protein + CO2  (cytosol)
   Genes: WP_027462057.1

17. 3-oxoacyl-[acyl-carrier-protein] reductase (n-C12:0), EC 2.3.1.86
   3-Oxododecanoyl-[acyl-carrier protein] + H+ + Nicotinamide adenine dinucleotide phosphate - reduced ⇌ (R)-3-Hydroxydodecanoyl-[acyl-carrier protein] + Nicotinamide adenine dinucleotide phosphate  (cytosol)
   Genes: WP_027462056.1 or WP_027462099.1 or WP_027464137.1 or WP_051308079.1

18. 3-hydroxyacyl-[acyl-carrier-protein] dehydratase (n-C12:0), EC 4.2.1.59
   (R)-3-Hydroxydodecanoyl-[acyl-carrier protein] → H2O + Trans-Dodec-2-enoyl-[acyl-carrier protein]  (cytosol)
   Genes: WP_027461628.1

19. Enoyl-[acyl-carrier-protein] reductase (NADH) (n-C12:0), EC 2.3.1.-
   H+ + Nicotinamide adenine dinucleotide - reduced + Trans-Dodec-2-enoyl-[acyl-carrier protein] → Dodecanoyl-ACP (n-C12:0ACP) + Nicotinamide adenine dinucleotide  (cytosol)
   Genes: WP_043778980.1

20. 3-oxoacyl-[acyl-carrier-protein] synthase (n-C14:0), EC 2.3.1.86
   Dodecanoyl-ACP (n-C12:0ACP) + H+ + Malonyl-[acyl-carrier protein] → 3-Oxotetradecanoyl-[acyl-carrier protein] + Acyl carrier protein + CO2  (cytosol)
   Genes: WP_027462057.1

21. 3-oxoacyl-[acyl-carrier-protein] reductase (n-C14:0), EC 2.3.1.86
   3-Oxotetradecanoyl-[acyl-carrier protein] + H+ + Nicotinamide adenine dinucleotide phosphate - reduced ⇌ (R)-3-Hydroxytetradecanoyl-[acyl-carrier protein] + Nicotinamide adenine dinucleotide phosphate  (cytosol)
   Genes: WP_027462056.1 or WP_027462099.1 or WP_027464137.1 or WP_051308079.1

22. 3-hydroxyacyl-[acyl-carrier-protein] dehydratase (n-C14:0), EC 4.2.1.59
   (R)-3-Hydroxytetradecanoyl-[acyl-carrier protein] → H2O + Trans-Tetradec-2-enoyl-[acyl-carrier protein]  (cytosol)
   Genes: WP_027461628.1

23. Enoyl-[acyl-carrier-protein] reductase (NADH) (n-C14:0), EC 2.3.1.-
   H+ + Nicotinamide adenine dinucleotide - reduced + Trans-Tetradec-2-enoyl-[acyl-carrier protein] → Myristoyl-ACP (n-C14:0ACP) + Nicotinamide adenine dinucleotide  (cytosol)
   Genes: WP_043778980.1

24. 3-oxoacyl-[acyl-carrier-protein] synthase (n-C16:0), EC 2.3.1.86
   H+ + Malonyl-[acyl-carrier protein] + Myristoyl-ACP (n-C14:0ACP) → 3-Oxohexadecanoyl-[acyl-carrier protein] + Acyl carrier protein + CO2  (cytosol)
   Genes: WP_027462057.1

25. 3-oxoacyl-[acyl-carrier-protein] reductase (n-C16:0), EC 2.3.1.86
   3-Oxohexadecanoyl-[acyl-carrier protein] + H+ + Nicotinamide adenine dinucleotide phosphate - reduced ⇌ R-3-hydroxypalmitoyl-[acyl-carrier protein] + Nicotinamide adenine dinucleotide phosphate  (cytosol)
   Genes: WP_027462056.1 or WP_027462099.1 or WP_027464137.1 or WP_051308079.1

26. 3-hydroxyacyl-[acyl-carrier-protein] dehydratase (n-C16:0), EC 4.2.1.59
   R-3-hydroxypalmitoyl-[acyl-carrier protein] → H2O + Trans-Hexadec-2-enoyl-[acyl-carrier protein]  (cytosol)
   Genes: WP_027461628.1

27. Enoyl-[acyl-carrier-protein] reductase (NADH) (n-C16:0), EC 1.3.1.9
   H+ + Nicotinamide adenine dinucleotide - reduced + Trans-Hexadec-2-enoyl-[acyl-carrier protein] → Nicotinamide adenine dinucleotide + Palmitoyl-ACP (n-C16:0ACP)  (cytosol)
   Genes: WP_043778980.1

28. 3-oxoacyl-[acyl-carrier-protein] synthase (n-C18:0), EC 2.3.1.41
   H+ + Malonyl-[acyl-carrier protein] + Palmitoyl-ACP (n-C16:0ACP) → 3-Oxooctadecanoyl-[acyl-carrier protein] + Acyl carrier protein + CO2  (cytosol)
   Genes: WP_027462057.1

29. 3-oxoacyl-[acyl-carrier-protein] reductase (n-C18:0), EC 1.1.1.100
   3-Oxooctadecanoyl-[acyl-carrier protein] + H+ + Nicotinamide adenine dinucleotide phosphate - reduced ⇌ (R)-3-Hydroxyoctadecanoyl-[acyl-carrier protein] + Nicotinamide adenine dinucleotide phosphate  (cytosol)
   Genes: WP_027462056.1 or WP_027462099.1 or WP_027464137.1 or WP_051308079.1

30. 3-hydroxyacyl-[acyl-carrier-protein] dehydratase (n-C18:0), EC 4.2.1.61
   (R)-3-Hydroxyoctadecanoyl-[acyl-carrier protein] → H2O + Trans-octadec-2-enoyl-[acyl-carrier protein]  (cytosol)
   Genes: WP_027461628.1

31. Enoyl-[acyl-carrier-protein] reductase (NADH) (n-C18:0), EC 1.3.1.9
   H+ + Nicotinamide adenine dinucleotide - reduced + Trans-octadec-2-enoyl-[acyl-carrier protein] → Nicotinamide adenine dinucleotide + Octadecanoyl-ACP (n-C18:0ACP)  (cytosol)
   Genes: WP_043778980.1

32. Enoyl-[acyl-carrier-protein] reductase (NADPH) (n-C18:0), EC 1.3.1.10
   H+ + Nicotinamide adenine dinucleotide phosphate - reduced + Trans-octadec-2-enoyl-[acyl-carrier protein] → Nicotinamide adenine dinucleotide phosphate + Octadecanoyl-ACP (n-C18:0ACP)  (cytosol)
   Genes: WP_027463380.1

33. Acyl-[acyl-carrier-protein] synthetase (n-C14:0), EC 6.2.1.20
   Acyl carrier protein + ATP + Tetradecanoate (n-C14:0) → AMP + Myristoyl-ACP (n-C14:0ACP) + Diphosphate  (cytosol)
   Genes: WP_027463737.1 or (WP_022799936.1 and WP_027463230.1)

34. Acyl-[acyl-carrier-protein] synthetase  (n-C14:1), EC 6.2.1.20
   Acyl carrier protein + ATP + Tetradecenoate (n-C14:1) → AMP + Diphosphate + Cis-tetradec-7-enoyl-[acyl-carrier protein] (n-C14:1)  (cytosol)
   Genes: WP_027463737.1 or (WP_022799936.1 and WP_027463230.1)

35. 3-oxoacyl-[acyl-carrier-protein] synthase (n-C16:1), EC 2.3.1.41
   H+ + Malonyl-[acyl-carrier protein] + Cis-tetradec-7-enoyl-[acyl-carrier protein] (n-C14:1) → 3-oxo-cis-palm-9-eoyl-[acyl-carrier protein] + Acyl carrier protein + CO2  (cytosol)
   Genes: WP_027462057.1

36. 3-oxoacyl-[acyl-carrier-protein] reductase (n-C16:1), EC 1.1.1.100
   3-oxo-cis-palm-9-eoyl-[acyl-carrier protein] + H+ + Nicotinamide adenine dinucleotide phosphate - reduced → (R)-3-hydroxy-cis-palm-9-eoyl-[acyl-carrier protein] + Nicotinamide adenine dinucleotide phosphate  (cytosol)
   Genes: WP_027462056.1 or WP_027462099.1 or WP_027464137.1 or WP_051308079.1

37. 3-hydroxyacyl-[acyl-carrier-protein] dehydratase (n-C16:1), EC 4.2.1.61
   (R)-3-hydroxy-cis-palm-9-eoyl-[acyl-carrier protein] → H2O + Trans-3-cis-9-palmitoleoyl-[acyl-carrier protein]  (cytosol)
   Genes: WP_027461628.1

38. Enoyl-[acyl-carrier-protein] reductase (NADH) (n-C16:1), EC 1.3.1.9
   H+ + Nicotinamide adenine dinucleotide - reduced + Trans-3-cis-9-palmitoleoyl-[acyl-carrier protein] → Cis-hexadec-9-enoyl-[acyl-carrier protein] (n-C16:1) + Nicotinamide adenine dinucleotide  (cytosol)
   Genes: WP_043778980.1

39. 3-oxoacyl-[acyl-carrier-protein] synthase (n-C18:1), EC 2.3.1.179
   H+ + Cis-hexadec-9-enoyl-[acyl-carrier protein] (n-C16:1) + Malonyl-[acyl-carrier protein] → 3-oxo-cis-vacc-11-enoyl-[acyl-carrier protein] + Acyl carrier protein + CO2  (cytosol)
   Genes: WP_027462057.1

40. 3-oxoacyl-[acyl-carrier-protein] reductase (n-C18:1), EC 1.1.1.100
   3-oxo-cis-vacc-11-enoyl-[acyl-carrier protein] + H+ + Nicotinamide adenine dinucleotide phosphate - reduced → (R)-3-hydroxy-cis-vacc-11-enoyl-[acyl-carrier protein] + Nicotinamide adenine dinucleotide phosphate  (cytosol)
   Genes: WP_027462056.1 or WP_027462099.1 or WP_027464137.1 or WP_051308079.1

41. 3-hydroxyacyl-[acyl-carrier-protein] dehydratase (n-C18:1), EC 4.2.1.61
   (R)-3-hydroxy-cis-vacc-11-enoyl-[acyl-carrier protein] → H2O + Trans-3-cis-11-vacceoyl-[acyl-carrier protein]  (cytosol)
   Genes: WP_027461628.1

42. Enoyl-[acyl-carrier-protein] reductase (NADH) (n-C18:1), EC 1.3.1.9
   H+ + Nicotinamide adenine dinucleotide - reduced + Trans-3-cis-11-vacceoyl-[acyl-carrier protein] → Nicotinamide adenine dinucleotide + Cis-octadec-11-enoyl-[acyl-carrier protein] (n-C18:1)  (cytosol)
   Genes: WP_043778980.1

43. Enoyl-[acyl-carrier-protein] reductase (NADPH) (n-C18:1), EC 1.3.1.10
   H+ + Nicotinamide adenine dinucleotide phosphate - reduced + Trans-3-cis-11-vacceoyl-[acyl-carrier protein] → Nicotinamide adenine dinucleotide phosphate + Cis-octadec-11-enoyl-[acyl-carrier protein] (n-C18:1)  (cytosol)
   Genes: WP_027463380.1

44. Acyl-[acyl-carrier-protein] synthetase  (n-C16:0), EC 6.2.1.20
   Acyl carrier protein + ATP + Hexadecanoate (n-C16:0) → AMP + Palmitoyl-ACP (n-C16:0ACP) + Diphosphate  (cytosol)
   Genes: WP_027463737.1 or (WP_022799936.1 and WP_027463230.1)

45. Acyl-[acyl-carrier-protein] synthetase  (n-C16:1)
   Acyl carrier protein + ATP + Hexadecenoate (n-C16:1) → AMP + Cis-hexadec-9-enoyl-[acyl-carrier protein] (n-C16:1) + Diphosphate  (cytosol)
   Genes: WP_027463737.1 or (WP_022799936.1 and WP_027463230.1)

46. Acyl-[acyl-carrier-protein] synthetase  (n-C18:1)
   Acyl carrier protein + ATP + Octadecenoate (n-C18:1) → AMP + Cis-octadec-11-enoyl-[acyl-carrier protein] (n-C18:1) + Diphosphate  (cytosol)
   Genes: WP_027463737.1 or (WP_022799936.1 and WP_027463230.1)

47. Acyl-[acyl-carrier-protein] synthetase  (n-C18:0), EC 6.2.1.20
   Acyl carrier protein + ATP + Octadecanoate (n-C18:0) → AMP + Octadecanoyl-ACP (n-C18:0ACP) + Diphosphate  (cytosol)
   Genes: WP_027463737.1 or (WP_022799936.1 and WP_027463230.1)

48. Acyl-[acyl-carrier-protein] synthetase  (n-C12:0), EC 6.2.1.
   Acyl carrier protein + ATP + Dodecanoate (n-C12:0) → AMP + Dodecanoyl-ACP (n-C12:0ACP) + Diphosphate  (cytosol)
   Genes: WP_027463737.1 or (WP_022799936.1 and WP_027463230.1)

49. Acyl-[acyl-carrier-protein] synthetase  (n-C10:0), EC 6.2.1.20
   Acyl carrier protein + ATP + Decanoate (n-C10:0) → AMP + Decanoyl-ACP (n-C10:0ACP) + Diphosphate  (cytosol)
   Genes: WP_027463737.1 or (WP_022799936.1 and WP_027463230.1)

50. Acyl-[acyl-carrier-protein] synthetase  (n-C8:0), EC 6.2.1.
   Acyl carrier protein + ATP + Octanoate (n-C8:0) → AMP + Octanoyl-ACP (n-C8:0ACP) + Diphosphate  (cytosol)
   Genes: WP_027463737.1 or (WP_022799936.1 and WP_027463230.1)

51. Enoyl-[acyl-carrier-protein] reductase (NADPH) (n-C16:1), EC 1.3.1.10
   H+ + Nicotinamide adenine dinucleotide phosphate - reduced + Trans-3-cis-9-palmitoleoyl-[acyl-carrier protein] → Cis-hexadec-9-enoyl-[acyl-carrier protein] (n-C16:1) + Nicotinamide adenine dinucleotide phosphate  (cytosol)
   Genes: WP_027463380.1

52. Enoyl-[acyl-carrier-protein] reductase (NADPH) (n-C16:0), EC 1.3.1.10
   H+ + Nicotinamide adenine dinucleotide phosphate - reduced + Trans-Hexadec-2-enoyl-[acyl-carrier protein] → Nicotinamide adenine dinucleotide phosphate + Palmitoyl-ACP (n-C16:0ACP)  (cytosol)
   Genes: WP_027463380.1

53. Enoyl-[acyl-carrier-protein] reductase (NADPH) (n-C14:0), EC 2.3.1.86
   H+ + Nicotinamide adenine dinucleotide phosphate - reduced + Trans-Tetradec-2-enoyl-[acyl-carrier protein] → Myristoyl-ACP (n-C14:0ACP) + Nicotinamide adenine dinucleotide phosphate  (cytosol)
   Genes: WP_027463380.1

54. Enoyl-[acyl-carrier-protein] reductase (NADPH) (n-C12:0), EC 2.3.1.86
   H+ + Nicotinamide adenine dinucleotide phosphate - reduced + Trans-Dodec-2-enoyl-[acyl-carrier protein] → Dodecanoyl-ACP (n-C12:0ACP) + Nicotinamide adenine dinucleotide phosphate  (cytosol)
   Genes: WP_027463380.1

55. Enoyl-[acyl-carrier-protein] reductase (NADPH) (n-C10:0), EC 2.3.1.86
   H+ + Nicotinamide adenine dinucleotide phosphate - reduced + Trans-Dec-2-enoyl-[acyl-carrier protein] → Decanoyl-ACP (n-C10:0ACP) + Nicotinamide adenine dinucleotide phosphate  (cytosol)
   Genes: WP_027463380.1

56. Trans-2-decenoyl-ACP isomerase
   Trans-Dec-2-enoyl-[acyl-carrier protein] ⇌ Cis-dec-3-enoyl-[acyl-carrier protein] (n-C10:1)  (cytosol)

57. 3-oxoacyl-[acyl-carrier-protein] synthase (n-C12:1), EC 2.3.1.41
   Cis-dec-3-enoyl-[acyl-carrier protein] (n-C10:1) + H+ + Malonyl-[acyl-carrier protein] → 3-oxo-cis-dodec-5-enoyl-[acyl-carrier protein] + Acyl carrier protein + CO2  (cytosol)
   Genes: WP_027462057.1

58. 3-oxoacyl-[acyl-carrier-protein] reductase (n-C12:1), EC 1.1.1.100
   3-oxo-cis-dodec-5-enoyl-[acyl-carrier protein] + H+ + Nicotinamide adenine dinucleotide phosphate - reduced → (R)-3-hydroxy-cis-dodec-5-enoyl-[acyl-carrier protein] + Nicotinamide adenine dinucleotide phosphate  (cytosol)
   Genes: WP_027462056.1 or WP_027462099.1 or WP_027464137.1 or WP_051308079.1

59. 3-hydroxyacyl-[acyl-carrier-protein] dehydratase (n-C12:1), EC 4.2.1.61
   (R)-3-hydroxy-cis-dodec-5-enoyl-[acyl-carrier protein] → H2O + Trans-3-cis-5-dodecenoyl-[acyl-carrier protein]  (cytosol)
   Genes: WP_027461628.1

60. Enoyl-[acyl-carrier-protein] reductase (NADH) (n-C12:1), EC 1.3.1.9
   H+ + Nicotinamide adenine dinucleotide - reduced + Trans-3-cis-5-dodecenoyl-[acyl-carrier protein] → Cis-dodec-5-enoyl-[acyl-carrier protein] (n-C12:1) + Nicotinamide adenine dinucleotide  (cytosol)
   Genes: WP_043778980.1

61. 3-oxoacyl-[acyl-carrier-protein] synthase (n-C14:1), EC 2.3.1.41
   Cis-dodec-5-enoyl-[acyl-carrier protein] (n-C12:1) + H+ + Malonyl-[acyl-carrier protein] → 3-oxo-cis-myristol-7-eoyl-[acyl-carrier protein] + Acyl carrier protein + CO2  (cytosol)
   Genes: WP_027462057.1

62. 3-oxoacyl-[acyl-carrier-protein] reductase (n-C14:1), EC 1.1.1.100
   3-oxo-cis-myristol-7-eoyl-[acyl-carrier protein] + H+ + Nicotinamide adenine dinucleotide phosphate - reduced → (R)-3-hydroxy-cis-myristol-7-eoyl-[acyl-carrier protein] + Nicotinamide adenine dinucleotide phosphate  (cytosol)
   Genes: WP_027462056.1 or WP_027462099.1 or WP_027464137.1 or WP_051308079.1

63. 3-hydroxyacyl-[acyl-carrier-protein] dehydratase (n-C14:1), EC 4.2.1.61
   (R)-3-hydroxy-cis-myristol-7-eoyl-[acyl-carrier protein] → H2O + Trans-3-cis-7-myristoleoyl-[acyl-carrier protein]  (cytosol)
   Genes: WP_027461628.1

64. Enoyl-[acyl-carrier-protein] reductase (NADH) (n-C14:1), EC 1.3.1.9
   H+ + Nicotinamide adenine dinucleotide - reduced + Trans-3-cis-7-myristoleoyl-[acyl-carrier protein] → Nicotinamide adenine dinucleotide + Cis-tetradec-7-enoyl-[acyl-carrier protein] (n-C14:1)  (cytosol)
   Genes: WP_043778980.1

65. Enoyl-[acyl-carrier-protein] reductase (NADPH) (n-C14:1), EC 1.3.1.10
   H+ + Nicotinamide adenine dinucleotide phosphate - reduced + Trans-3-cis-7-myristoleoyl-[acyl-carrier protein] → Nicotinamide adenine dinucleotide phosphate + Cis-tetradec-7-enoyl-[acyl-carrier protein] (n-C14:1)  (cytosol)
   Genes: WP_027463380.1

66. Enoyl-[acyl-carrier-protein] reductase (NADPH) (n-C12:1), EC 1.3.1.10
   H+ + Nicotinamide adenine dinucleotide phosphate - reduced + Trans-3-cis-5-dodecenoyl-[acyl-carrier protein] → Cis-dodec-5-enoyl-[acyl-carrier protein] (n-C12:1) + Nicotinamide adenine dinucleotide phosphate  (cytosol)
   Genes: WP_027463380.1

67. Enoyl-[acyl-carrier-protein] reductase (NADPH) (n-C8:0), EC 2.3.1.86
   H+ + Nicotinamide adenine dinucleotide phosphate - reduced + Trans-Oct-2-enoyl-[acyl-carrier protein] → Nicotinamide adenine dinucleotide phosphate + Octanoyl-ACP (n-C8:0ACP)  (cytosol)
   Genes: WP_027463380.1

68. Enoyl-[acyl-carrier-protein] reductase (NADPH) (n-C6:0), EC 2.3.1.86
   H+ + Nicotinamide adenine dinucleotide phosphate - reduced + Trans-Hex-2-enoyl-[acyl-carrier protein] → Hexanoyl-ACP (n-C6:0ACP) + Nicotinamide adenine dinucleotide phosphate  (cytosol)
   Genes: WP_027463380.1

69. Enoyl-[acyl-carrier-protein] reductase (NADPH) (n-C4:0), EC 2.3.1.86
   But-2-enoyl-[acyl-carrier protein] + H+ + Nicotinamide adenine dinucleotide phosphate - reduced → Butyryl-ACP (n-C4:0ACP) + Nicotinamide adenine dinucleotide phosphate  (cytosol)
   Genes: WP_027463380.1

70. D-alanine-D-alanine ligase (reversible), EC 6.3.2.4
   2 D-Alanine + ATP ⇌ ADP + D-Alanyl-D-alanine + H+ + Phosphate  (cytosol)
   Genes: WP_022800089.1 or WP_081425989.1

71. UDP-N-acetylmuramoyl-L-alanyl-D-glutamyl-meso-2,6-diaminopimeloyl-D-alanyl-D-alanine synthetase, EC 6.3.2.10
   D-Alanyl-D-alanine + ATP + UDP-N-acetylmuramoyl-L-alanyl-D-gamma-glutamyl-meso-2,6-diaminopimelate → ADP + H+ + Phosphate + UDP-N-acetylmuramoyl-L-alanyl-D-glutamyl-meso-2,6-diaminopimeloyl-D-alanyl-D-alanine  (cytosol)
   Genes: WP_027462994.1

72. Phospho-N-acetylmuramoyl-pentapeptide-transferase (meso-2,6-diaminopimelate), EC 2.7.8.13
   Undecaprenyl phosphate + UDP-N-acetylmuramoyl-L-alanyl-D-glutamyl-meso-2,6-diaminopimeloyl-D-alanyl-D-alanine → Undecaprenyl-diphospho-N-acetylmuramoyl-L-alanyl-D-glutamyl-meso-2,6-diaminopimeloyl-D-alanyl-D-alanine + UMP  (cytosol)
   Genes: WP_027461753.1

73. UDP-N-acetylglucosamine-N-acetylmuramyl-(pentapeptide)pyrophosphoryl-undecaprenol N-acetylglucosamine transferase, EC 2.4.1.227
   UDP-N-acetyl-D-glucosamine + Undecaprenyl-diphospho-N-acetylmuramoyl-L-alanyl-D-glutamyl-meso-2,6-diaminopimeloyl-D-alanyl-D-alanine → H+ + Undecaprenyl-diphospho-N-acetylmuramoyl-(N-acetylglucosamine)-L-ala-D-glu-meso-2,6-diaminopimeloyl-D-ala-D-ala + UDP  (cytosol)
   Genes: WP_022801782.1 or WP_027461630.1

74. Ethanolamine ammonia-lyase, EC 4.3.1.7
   Ethanolamine → Acetaldehyde + Ammonium  (cytosol)

75. Fatty-acid-CoA ligase (decanoate transport via vectoral Co-A coupling)
   ATP [cytosol] + Coenzyme A [cytosol] + Decanoate (n-C10:0) [periplasm] + H+ [periplasm] → AMP [cytosol] + Decanoyl-CoA (n-C10:0CoA) [cytosol] + H+ [cytosol] + Diphosphate [cytosol]
   Genes: WP_043778072.1 or WP_051307398.1

76. Fatty-acid-CoA thioesterase (decanoate), EC 3.1.2.2
   Decanoyl-CoA (n-C10:0CoA) + H2O → Coenzyme A + Decanoate (n-C10:0) + H+  (cytosol)

77. Fatty-acid-CoA ligase (dodecanoate transport via vectoral Co-A coupling)
   ATP [cytosol] + Coenzyme A [cytosol] + Dodecanoate (n-C12:0) [periplasm] + H+ [periplasm] → AMP [cytosol] + Dodecanoyl-CoA (n-C12:0CoA) [cytosol] + H+ [cytosol] + Diphosphate [cytosol]
   Genes: WP_043778072.1 or WP_051307398.1

78. Fatty-acid-CoA ligase (tetradecanoate transport via vectoral Co-A coupling)
   ATP [cytosol] + Coenzyme A [cytosol] + H+ [periplasm] + Tetradecanoate (n-C14:0) [periplasm] → AMP [cytosol] + H+ [cytosol] + Diphosphate [cytosol] + Tetradecanoyl-CoA (n-C14:0CoA) [cytosol]
   Genes: WP_043778072.1 or WP_051307398.1

79. Fatty-acid-CoA thioesterase (tetradecanoate), EC 3.1.2.2
   H2O + Tetradecanoyl-CoA (n-C14:0CoA) → Coenzyme A + H+ + Tetradecanoate (n-C14:0)  (cytosol)
   Genes: WP_022800650.1

80. Fatty-acid-CoA ligase (tetradecenoate transport via vectoral Co-A coupling)
   ATP [cytosol] + Coenzyme A [cytosol] + H+ [periplasm] + Tetradecenoate (n-C14:1) [periplasm] → AMP [cytosol] + H+ [cytosol] + Diphosphate [cytosol] + Tetradecenoyl-CoA (n-C14:1CoA) [cytosol]
   Genes: WP_043778072.1 or WP_051307398.1

81. Fatty-acid-CoA thioesterase (tetradecenoate)
   H2O + Tetradecenoyl-CoA (n-C14:1CoA) → Coenzyme A + H+ + Tetradecenoate (n-C14:1)  (cytosol)

82. Fatty-acid-CoA ligase (hexadecanoate transport via vectoral Co-A coupling)
   ATP [cytosol] + Coenzyme A [cytosol] + H+ [periplasm] + Hexadecanoate (n-C16:0) [periplasm] → AMP [cytosol] + H+ [cytosol] + Palmitoyl-CoA (n-C16:0CoA) [cytosol] + Diphosphate [cytosol]
   Genes: WP_043778072.1 or WP_051307398.1

83. Fatty-acid-CoA thioesterase (hexadecanoate), EC 3.1.2.22
   H2O + Palmitoyl-CoA (n-C16:0CoA) → Coenzyme A + H+ + Hexadecanoate (n-C16:0)  (cytosol)
   Genes: WP_022800650.1

84. Fatty-acid-CoA ligase (hexadecenoate transport via vectoral Co-A coupling)
   ATP [cytosol] + Coenzyme A [cytosol] + H+ [periplasm] + Hexadecenoate (n-C16:1) [periplasm] → AMP [cytosol] + H+ [cytosol] + Hexadecenoyl-CoA (n-C16:1CoA) [cytosol] + Diphosphate [cytosol]
   Genes: WP_043778072.1 or WP_051307398.1

85. Fatty-acid-CoA thioesterase (hexadecenoate)
   H2O + Hexadecenoyl-CoA (n-C16:1CoA) → Coenzyme A + H+ + Hexadecenoate (n-C16:1)  (cytosol)
   Genes: WP_022800650.1

86. Fatty-acid-CoA ligase (octadecanoate transport via vectoral Co-A coupling)
   ATP [cytosol] + Coenzyme A [cytosol] + H+ [periplasm] + Octadecanoate (n-C18:0) [periplasm] → AMP [cytosol] + H+ [cytosol] + Diphosphate [cytosol] + Stearoyl-CoA (n-C18:0CoA) [cytosol]
   Genes: WP_043778072.1 or WP_051307398.1

87. Fatty-acid-CoA ligase (octadecenoate transport via vectoral Co-A coupling)
   ATP [cytosol] + Coenzyme A [cytosol] + H+ [periplasm] + Octadecenoate (n-C18:1) [periplasm] → AMP [cytosol] + H+ [cytosol] + Octadecenoyl-CoA (n-C18:1CoA) [cytosol] + Diphosphate [cytosol]
   Genes: WP_043778072.1 or WP_051307398.1

88. Fatty-acid-CoA ligase (hexanoate transport via vectoral Co-A coupling)
   ATP [cytosol] + Coenzyme A [cytosol] + H+ [periplasm] + Hexanoate (n-C6:0) [periplasm] → AMP [cytosol] + H+ [cytosol] + Hexanoyl-CoA (n-C6:0CoA) [cytosol] + Diphosphate [cytosol]
   Genes: WP_043778072.1 or WP_051307398.1

89. Fatty-acid-CoA ligase (octanoate transport via vectoral Co-A coupling)
   ATP [cytosol] + Coenzyme A [cytosol] + H+ [periplasm] + Octanoate (n-C8:0) [periplasm] → AMP [cytosol] + H+ [cytosol] + Octanoyl-CoA (n-C8:0CoA) [cytosol] + Diphosphate [cytosol]
   Genes: WP_043778072.1 or WP_051307398.1

90. Fatty-acid-CoA thioesterase (octanoate)
   H2O + Octanoyl-CoA (n-C8:0CoA) → Coenzyme A + H+ + Octanoate (n-C8:0)  (cytosol)

91. Glucosamine-1-phosphate N-acetyltransferase, EC 2.3.1.157
   Acetyl-CoA + D-Glucosamine 1-phosphate → N-Acetyl-D-glucosamine 1-phosphate + Coenzyme A + H+  (cytosol)
   Genes: WP_027462534.1

92. UDP-N-acetylglucosamine diphosphorylase, EC 2.7.7.23
   N-Acetyl-D-glucosamine 1-phosphate + H+ + UTP → Diphosphate + UDP-N-acetyl-D-glucosamine  (cytosol)
   Genes: WP_027462534.1

93. UDP-N-acetylglucosamine 1-carboxyvinyltransferase, EC 2.5.1.7
   Phosphoenolpyruvate + UDP-N-acetyl-D-glucosamine → Phosphate + UDP-N-acetyl-3-O-(1-carboxyvinyl)-D-glucosamine  (cytosol)
   Genes: WP_027461904.1

94. UDP-N-acetylenolpyruvoylglucosamine reductase, EC 1.3.1.98
   H+ + Nicotinamide adenine dinucleotide phosphate - reduced + UDP-N-acetyl-3-O-(1-carboxyvinyl)-D-glucosamine → Nicotinamide adenine dinucleotide phosphate + UDP-N-acetylmuramate  (cytosol)
   Genes: WP_027461744.1

95. UDP-N-acetylmuramoyl-L-alanine synthetase, EC 6.3.2.8
   L-Alanine + ATP + UDP-N-acetylmuramate → ADP + H+ + Phosphate + UDP-N-acetylmuramoyl-L-alanine  (cytosol)
   Genes: WP_027461743.1

96. UDP-N-acetylmuramoyl-L-alanyl-D-glutamate synthetase, EC 6.3.2.9
   ATP + D-Glutamate + UDP-N-acetylmuramoyl-L-alanine → ADP + H+ + Phosphate + UDP-N-acetylmuramoyl-L-alanyl-D-glutamate  (cytosol)
   Genes: WP_043776934.1

97. UDP-N-acetylmuramoyl-L-alanyl-D-glutamyl-meso-2,6-diaminopimelate synthetase, EC 6.3.2.13
   Meso-2,6-Diaminoheptanedioate + ATP + UDP-N-acetylmuramoyl-L-alanyl-D-glutamate → ADP + H+ + Phosphate + UDP-N-acetylmuramoyl-L-alanyl-D-gamma-glutamyl-meso-2,6-diaminopimelate  (cytosol)
   Genes: WP_027464116.1

98. Alpha-D-glucose cytidylyltransferase, EC 2.7.7.33
   CTP + D-Glucose 1-phosphate + H+ ⇌ Diphosphate + CDP-glucose  (cytosol)
   Genes: WP_027462284.1

99. CDP glucose 4 6 dehydratase, EC 4.2.1.45
   CDP-glucose → H2O + CDP-4-dehydro-6-deoxy-D-glucose  (cytosol)

100. CDP 4 dehydro 6 deoxyglucose reductase
   H+ + Nicotinamide adenine dinucleotide - reduced + CDP-4-dehydro-6-deoxy-D-glucose → H2O + Nicotinamide adenine dinucleotide + CDP-4-dehydro-3-6-dideoxy-D-glucose  (cytosol)

101. CDP abequose synthase
   H+ + Nicotinamide adenine dinucleotide - reduced + CDP-4-dehydro-3-6-dideoxy-D-glucose → Nicotinamide adenine dinucleotide + CDP-abequose  (cytosol)

102. Abequosyl transferase
   CDP-abequose + Undecaprenyl diphosphate galactose-rhamnose-mannose → CDP + H+ + Undecaprenyl diphosphate galactose-rhamnose-mannose-abequose  (cytosol)

103. O-antigen Acetyl-Transferase
   Acetyl-CoA + Undecaprenyl diphosphate galactose-rhamnose-mannose-abequose → Coenzyme A + Undecaprenyl diphosphate galactose-rhamnose-mannose-abequose-acetyl  (cytosol)

104. Glucose-1-phosphate thymidylyltransferase, EC 2.7.7.24
   DTTP + D-Glucose 1-phosphate + H+ → DTDPglucose + Diphosphate  (cytosol)
   Genes: WP_027462284.1

105. DTDPglucose 4,6-dehydratase, EC 4.2.1.46
   DTDPglucose → DTDP-4-dehydro-6-deoxy-D-glucose + H2O  (cytosol)
   Genes: WP_027461931.1 or WP_043777228.1 or WP_043779164.1

106. DTDP-4-dehydrorhamnose 3,5-epimerase, EC 5.1.3.13
   DTDP-4-dehydro-6-deoxy-D-glucose → DTDP-4-dehydro-6-deoxy-L-mannose  (cytosol)
   Genes: WP_027462285.1

107. DTDP-4-dehydrorhamnose reductase, EC 1.1.1.133
   DTDP-4-dehydro-6-deoxy-L-mannose + H+ + Nicotinamide adenine dinucleotide phosphate - reduced → DTDP-L-rhamnose + Nicotinamide adenine dinucleotide phosphate  (cytosol)
   Genes: WP_051307551.1

108. Rhamnosyl transferase
   DTDP-L-rhamnose + Undecaprenyl diphosphate galactose → DTDP + H+ + Undecaprenyl diphosphate galactose-rhamnose  (cytosol)

109. Mannosyl transferase
   GDP-D-mannose + Undecaprenyl diphosphate galactose-rhamnose → GDP + H+ + Undecaprenyl diphosphate galactose-rhamnose-mannose  (cytosol)

110. UTP-glucose-1-phosphate uridylyltransferase (irreversible), EC 2.7.7.9
   D-Glucose 1-phosphate + H+ + UTP → Diphosphate + UDPglucose  (cytosol)
   Genes: WP_027462244.1

111. UDPglucose 6-dehydrogenase, EC 1.1.1.22
   H2O + 2 Nicotinamide adenine dinucleotide + UDPglucose → 3 H+ + 2 Nicotinamide adenine dinucleotide - reduced + UDP-D-glucuronate  (cytosol)
   Genes: WP_051307533.1 or WP_081425762.1

112. Glutamine-fructose-6-phosphate transaminase, EC 2.6.1.16
   D-Fructose 6-phosphate + L-Glutamine → D-Glucosamine 6-phosphate + L-Glutamate  (cytosol)
   Genes: WP_022800865.1 or WP_043779246.1

113. Phosphoglucosamine mutase, EC 5.4.2.10
   D-Glucosamine 1-phosphate ⇌ D-Glucosamine 6-phosphate  (cytosol)
   Genes: WP_027461829.1 or WP_027462959.1

114. Glutamate racemase, EC 5.1.1.3
   D-Glutamate ⇌ L-Glutamate  (cytosol)
   Genes: WP_027463913.1

115. Myo-inositol 1-phosphatase, EC 3.1.3.25
   H2O + 1D-myo-Inositol 1-phosphate → Myo-Inositol + Phosphate  (cytosol)
   Genes: WP_043778207.1

116. Undecaprenyl-diphosphatase
   H2O + Undecaprenyl diphosphate → H+ + Phosphate + Undecaprenyl phosphate  (cytosol)
   Genes: WP_027461649.1

117. Undecaprenol-phosphate galactosephosphotransferase
   2 H+ + Undecaprenyl phosphate + UDPgalactose → UMP + Undecaprenyl diphosphate galactose  (cytosol)

118. Undecaprenyl-diphosphatase (periplasm)
   H2O + Undecaprenyl diphosphate → H+ + Phosphate + Undecaprenyl phosphate  (extracellular space)
   Genes: WP_027461649.1

119. GDP-mannose phyrophosphatase, EC 3.6.1.21
   GDP-D-mannose + H2O → GMP + 2 H+ + D-Mannose 1-phosphate  (cytosol)

120. Mannose-1-phosphate guanylyltransferase (GDP), EC 2.7.7.22
   GDP + H+ + D-Mannose 1-phosphate → GDP-D-mannose + Phosphate  (cytosol)
   Genes: WP_051308151.1